DTTP biosynthesis in Aurantiacibacter zhengii

Class: Pyrimidine metabolism. Proteins placed by automatic annotation (unreviewed entries).

Member: thymidylate synthase (EC 2.1.1.45). Genes: thyA (D2V07_01720, A0A418NXM3)
  dUMP + (6R)-5,10-methylene-5,6,7,8-tetrahydrofolate = 7,8-dihydrofolate + dTMP [RHEA:12104]
